MapMan bin: Photosynthesis > photophosphorylation > photosystem II > assembly > HCF244-OHP assembly factor complex > component OHP2
Species: Tripterygium wilfordii
Database: MapMan bin assignment (PLAZA 5.0)
Identifier: 1.1.1.3.7.3
Parent bin: Photosynthesis > photophosphorylation > photosystem II > assembly > HCF244-OHP assembly factor complex

Genes assigned to this bin (2):
- TWI32G0061
- TWI34G0476
